# DNA damage response > nucleotide excision repair (NER) > XPF-ERCC1 DNA repair endonuclease complex

Organism: Carica papaya
Source: MapMan bin assignment (PLAZA 5.0)

DNA damage response > nucleotide excision repair (NER) > XPF-ERCC1 DNA repair endonuclease complex > endonuclease component XPF (1):
- Cpa.g.sc98.72

DNA damage response > nucleotide excision repair (NER) > XPF-ERCC1 DNA repair endonuclease complex > scaffolding component ERCC1 (1):
Cpa.g.sc1183.2

Identifier: 14.6.4
Parent bin: DNA damage response > nucleotide excision repair (NER)
Child terms with annotated genes: DNA damage response > nucleotide excision repair (NER) > XPF-ERCC1 DNA repair endonuclease complex > endonuclease component XPF (1); DNA damage response > nucleotide excision repair (NER) > XPF-ERCC1 DNA repair endonuclease complex > scaffolding component ERCC1 (1)
